One subsystem of EMBL GEMs Mycoplasma gallinarum DSM 19816, a genome-scale metabolic model of Mycoplasma gallinarum DSM 19816: 7 reactions and 5 genes.
The model file names no subsystems; reactions are grouped by the subsystem or pathway that their identifiers have in BiGG, VMH, KEGG or MetaCyc, so a group may be only a fragment of its pathway.

1. Glucose 6 phosphate isomerase, EC 5.3.1.9
   D-Glucose 6-phosphate <-> Beta D glucose 6 phosphate  (cytosol)
   Genes: WP_036438084.1

2. Ribose-5-phosphate isomerase, EC 5.3.1.6
   Alpha-D-Ribose 5-phosphate <-> D-Ribulose 5-phosphate  (cytosol)
   Genes: WP_027332741.1

3. Ribulose 5-phosphate 3-epimerase, EC 5.1.3.1
   D-Ribulose 5-phosphate <-> D-Xylulose 5-phosphate  (cytosol)
   Genes: WP_027332866.1

4. Transketolase, EC 2.2.1.1
   Alpha-D-Ribose 5-phosphate + D-Xylulose 5-phosphate <-> Glyceraldehyde 3-phosphate + Sedoheptulose 7-phosphate  (cytosol)
   Genes: WP_027332795.1

5. Transketolase, EC 2.2.1.1
   D-Erythrose 4-phosphate + D-Xylulose 5-phosphate <-> D-Fructose 6-phosphate + Glyceraldehyde 3-phosphate  (cytosol)
   Genes: WP_027332795.1

6. Phosphofructokinase (s7p), EC 2.7.1.11
   ATP + Sedoheptulose 7-phosphate -> ADP + H+ + Sedoheptulose 1,7-bisphosphate  (cytosol)
   Genes: WP_036438075.1

7. Sedoheptulose 1,7-bisphosphate D-glyceraldehyde-3-phosphate-lyase, EC 4.1.2.13
   Sedoheptulose 1,7-bisphosphate <-> Dihydroxyacetone phosphate + D-Erythrose 4-phosphate  (cytosol)

Subsystem: Pentose phosphate pathway